# Enzyme classification > EC_2 transferases > EC_2.3 acyltransferase

Organism: Malus domestica
Source: MapMan bin assignment (PLAZA 5.0)

Genes assigned to this bin (121):
MD02G1175500, MD17G1157300, MD10G1161400, MD14G1155800, MD09G1262100, MD05G1218600, MD17G1056100, MD04G1188400, MD09G1097600, MD09G1080400, MD08G1137000, MD16G1110700, MD13G1110500, MD15G1022800, MD15G1132100, MD15G1181300, MD14G1015400, MD13G1114800, MD09G1080500, MD05G1155100, MD17G1061000, MD02G1042700, MD16G1110600, MD02G1015200, MD09G1169600,
MD11G1116900, MD11G1117000, MD09G1267700, MD16G1109100, MD10G1200300, MD15G1079300, MD10G1199600, MD17G1060800, MD13G1109400, MD06G1020900, MD06G1020800, MD06G1019800, MD07G1048300, MD05G1218200, MD00G1132100, MD04G1188000, MD12G1039400, MD07G1095200, MD06G1017700, MD08G1096600, MD04G1167400, MD15G1002200, MD08G1141600, MD14G1082000, MD16G1108700,
MD16G1109400, MD17G1071300, MD02G1218400, MD06G1018400, MD14G1161700, MD10G1047200, MD05G1219000, MD17G1071400, MD04G1050800, MD15G1286200, MD07G1008000, MD17G1056000, MD13G1109300, MD10G1199500, MD15G1079200, MD13G1109500, MD12G1238900, MD04G1188300, MD06G1018700, MD06G1016200, MD13G1114400, MD02G1146100, MD13G1109000, MD09G1068100, MD13G1109100,
MD17G1060600, MD11G1275900, MD06G1019300, MD15G1286000, MD00G1202100, MD11G1011200, MD05G1218500, MD06G1016500, MD04G1032000, MD06G1019000, MD07G1095700, MD06G1020400, MD10G1199700, MD02G1015000, MD09G1230000, MD02G1013900, MD12G1038300, MD10G1201000, MD16G1110500, MD06G1018100, MD14G1160900, MD17G1197100, MD05G1218900, MD09G1060700, MD08G1096500,
MD07G1095500, MD08G1116200, MD02G1273000, MD17G1157600, MD09G1062300, MD17G1060500, MD04G1005900, MD06G1020700, MD02G1014800, MD09G1068000, MD09G1067500, MD15G1001600, MD16G1108800, MD10G1199300, MD08G1026100, MD03G1110800, MD03G1080200, MD14G1011700, MD00G1201900, MD13G1108900, MD03G1116500

Identifier: 50.2.3
Parent bin: Enzyme classification > EC_2 transferases
